EMBL GEMs Desulfotomaculum putei DSM 12395, a genome-scale metabolic model of Desulfotomaculum putei DSM 12395: subsystems with one or two reactions
The model file names no subsystems; reactions are grouped by the subsystem or pathway that their identifiers have in BiGG, VMH, KEGG or MetaCyc, so a group may be only a fragment of its pathway.

Propanoate metabolism
1. Acetyl-CoA synthase (propionate) (ACS2), EC 6.2.1.17
   ATP + CoA + Propionate (n-C3:0) -> AMP + Propanoyl-CoA + Diphosphate  (cytosol)
   Genes: WP_073234841.1

Alternate Carbon, Butanediol Metabolism
1. Acetoin dehydrogenase (ACTD2)
   CoA + NAD+ + R Acetoin -> Acetaldehyde + Acetyl-CoA + H+ + NADH  (cytosol)
   Genes: WP_073234817.1 and WP_073234877.1 and WP_073240175.1

Nucleotides
1. Adenylate kinase (d form) (ADKd)
   DAMP + DATP <-> 2 DADP  (cytosol)
   Genes: WP_073234438.1
2. Sulfate adenylyltransferase (SADT), EC 2.7.7.4
   ATP + H+ + Sulfate -> Adenosine 5'-phosphosulfate + Diphosphate  (cytosol)
   Genes: WP_073237813.1

Thiamine metabolism
1. 4 amino 5 hydroxymethyl 2 methylpyrimidine synthetase (AHMMPS)
   5-amino-1-(5-phospho-D-ribosyl)imidazole + 2 H+ -> 4-Amino-5-hydroxymethyl-2-methylpyrimidine + Glycolaldehyde + Phosphate  (cytosol)
   Genes: WP_073237291.1

IMP Biosynthesis
1. Phosphoribosylaminoimidazole carboxylase (AIRCr), EC 4.1.1.21
   5-amino-1-(5-phospho-D-ribosyl)imidazole + CO2 <-> 5-amino-1-(5-phospho-D-ribosyl)imidazole-4-carboxylate + H+  (cytosol)
   Genes: WP_073239663.1

Glycerolipid metabolism
1. Alcohol dehydrogenase  glycerol  NADP (ALCD19y), EC 1.1.1.72
   D-Glyceraldehyde + H+ + NADPH -> Glycerol + NADP+  (cytosol)
   Genes: WP_073235791.1

Tryptophan metabolism
1. Aldehyde dehydrogenase (indole-3-acetaldehyde, NAD) (ALDD20x), EC 1.2.1.3
   H2O + NAD+ + Indole 3 acetaldehyde -> 2 H+ + NADH + Indole 3 acetate  (cytosol)
2. Tryptophan transaminase (TRPTA), EC 2.6.1.27
   2-Oxoglutarate + L-Tryptophan <-> L-Glutamate + Indolepyruvate  (cytosol)
   Genes: WP_073238273.1 or WP_073238587.1

Glycine, serine and threonine metabolism
1. Betaine-aldehyde dehydrogenase (BETALDHx), EC 1.2.1.8
   Betaine aldehyde + H2O + NAD+ -> Glycine betaine + 2 H+ + NADH  (cytosol)

Cellulose Metabolism
1. Cellobiose phosphorylase (CEPA), EC 2.4.1.20
   Phosphate + Cellobiose <-> D-Glucose 1-phosphate + D-Glucose  (cytosol)
   Genes: WP_073239002.1

Other Amino Acid Metabolism
1. Choline dehydrogenase (CHOLD), EC 1.1.1.1
   Choline + NAD+ -> Betaine aldehyde + H+ + NADH  (cytosol)
   Genes: WP_073240120.1

Other function
1. Choline dehydrogenase  FAD dependent (CHOLD2), EC 1.1.99.1
   Choline + FAD -> Betaine aldehyde + FADH2  (cytosol)
   Genes: WP_073240112.1

Membrane bioenergetics
1. Menaquinol oxidase  71 protons (CYTB_B2)
   2 H+ [cytosol] + 0.5 O2 [cytosol] + Menaquinol 7 [cytosol] -> H2O [cytosol] + 2 H+ [extracellular space] + Menaquinone 7 [cytosol]
   Genes: WP_073234204.1 and WP_073234207.1

Secondary transporters
1. 2-dehydro-3-deoxy-D-gluconate transport via proton symport, reversible (DDGLCNt2r)
   2-Dehydro-3-deoxy-D-gluconate [extracellular space] + H+ [extracellular space] <-> 2-Dehydro-3-deoxy-D-gluconate [cytosol] + H+ [cytosol]
2. D sorbitol transport in via proton symport (SBTt2)
   H+ [extracellular space] + D-Sorbitol [extracellular space] -> H+ [cytosol] + D-Sorbitol [cytosol]

Fatty Acid Degradation
1. Fatty acid  CoA ligase  tetradecanoate (FACOAL140)
   ATP + CoA + Tetradecanoate (n-C14:0) -> AMP + Diphosphate + Tetradecanoyl-CoA (n-C14:0CoA)  (cytosol)
   Genes: WP_073239424.1 or WP_073239932.1

Methane metabolism
1. Formate dehydrogenase (FDH), EC 1.2.1.2
   Formate + NAD+ -> CO2 + NADH  (cytosol)
   Genes: WP_073236758.1 and WP_073239303.1

Wood Ljungadhl Pathway
1. Formate Dehydrogenase(Ferredoxin dependent) (FDH7)
   CO2 + H+ + Ferredoxin (reduced form 4:2) -> Formate + Ferredoxin (oxidized form 4:2)  (cytosol)
   Genes: WP_084127719.1

Galactose metabolism
1. Beta-glucuronidase (tryptophanyl) (GLCAASE3)
   H2O + Tryptophanyl-beta-D-glucuronide -> D-Glucuronate + H+ + L-Tryptophan  (cytosol)
2. Glucuronosyltransferase (tryptophanyl) (GLCURT)
   L-Tryptophan + UDP-D-glucuronate <-> UDP + Tryptophanyl-beta-D-glucuronide  (cytosol)

Glutamate metabolism
1. Glutamine synthetase (GLNS), EC 6.3.1.2
   ATP + L-Glutamate + Ammonium -> ADP + L-Glutamine + H+ + Phosphate  (cytosol)
   Genes: WP_073235128.1 or WP_073235131.1 or WP_073238037.1
2. Glutamate Decarboxylase (GLUDC), EC 4.1.1.15
   L-Glutamate + H+ -> 4-Aminobutanoate + CO2  (cytosol)
   Genes: WP_073237869.1

Glyoxylate Metabolism
1. Glycerate kinase (GLYCK), EC 2.7.1.31
   ATP + (R)-Glycerate -> 3-Phospho-D-glycerate + ADP + H+  (cytosol)
   Genes: WP_073236764.1

Glyoxylate and dicarboxylate metabolism
1. Glycolate oxidase (GLYCTO1), EC 1.1.3.15
   Glycolate + O2 -> Glyoxylate + Hydrogen peroxide  (cytosol)
   Genes: WP_073236622.1 or WP_073236634.1

Methylglyoxal Metabolism
1. Hydroxyacylglutathione hydrolase (GLYOX), EC 3.1.2.6
   H2O + (R)-S-Lactoylglutathione -> Reduced glutathione + H+ + D-Lactate  (cytosol)
   Genes: WP_073235738.1 or WP_073239592.1
2. Methylglyoxal synthase (MGSA), EC 4.2.3.3
   Dihydroxyacetone phosphate -> Methylglyoxal + Phosphate  (cytosol)
   Genes: none (spontaneous)

Calvin cycle/Pentose phosphate pathway
1. Glyoxalase I; Ni-dependent (GLYOX_1), EC 4.4.1.5
   (R)-S-Lactoylglutathione <-> Reduced glutathione + Methylglyoxal  (cytosol)
2. Phosphoribulokinase (PRUK), EC 2.7.1.19
   ATP + D-Ribulose 5-phosphate -> ADP + H+ + D-Ribulose 1,5-bisphosphate  (cytosol)
   Genes: WP_084127774.1

Nitrite metabolism
1. Hydroxylamine reductase (HAMR), EC 1.7.99.1
   2 H+ + NADH + Hydroxylamine -> H2O + NAD+ + Ammonium  (cytosol)
   Genes: WP_073240074.1

Putative Transporters
1. 3-hydroxycinnamic acid transport via proton symport, reversible (HCINNMt2r)
   3-hydroxycinnamic acid [extracellular space] + H+ [extracellular space] <-> 3-hydroxycinnamic acid [cytosol] + H+ [cytosol]
   Genes: WP_073234328.1
2. 3-(3-hydroxyphenyl)propionate transport via proton symport, reversible (HPPPNt2r)
   3-(3-hydroxy-phenyl)propionate [extracellular space] + H+ [extracellular space] <-> 3-(3-hydroxy-phenyl)propionate [cytosol] + H+ [cytosol]
   Genes: WP_073234328.1

Glycine, serine, alanine, and threonine metabolism
1. HSDx, EC 1.1.1.3
   L-Homoserine + NAD+ <-> L-Aspartate 4-semialdehyde + H+ + NADH  (cytosol)
   Genes: WP_073238545.1

Citrate cycle (TCA cycle)
1. Isocitrate dehydrogenase (NAD) (ICDHx), EC 1.1.1.41
   Isocitrate + NAD+ <-> 2-Oxoglutarate + CO2 + NADH  (cytosol)
   Genes: WP_073238891.1

Lipids
1. B-ketoacyl synthetase (n-C14:0) (KAS2), EC 2.3.1.41
   Acetyl-CoA + 17 H+ + 6 Malonyl-CoA + 12 NADPH -> 6 CO2 + 7 CoA + 5 H2O + 12 NADP+ + Tetradecanoate (n-C14:0)  (cytosol)
   Genes: WP_021315442.1 and WP_073239557.1

Fatty acid elongation
1. B-ketoacyl synthetase (palmitate, n-C16:0) (KAS8), EC 2.3.1.85
   Acetyl-CoA + 20 H+ + 7 Malonyl-CoA + 14 NADPH -> 7 CO2 + 8 CoA + 6 H2O + Hexadecanoate (n-C16:0) + 14 NADP+  (cytosol)
   Genes: WP_021315442.1 and WP_073239557.1

Starch and sucrose metabolism
1. Alpha glucosidase (MALT), EC 3.2.1.20
   H2O + Maltose -> 2 D-Glucose  (cytosol)
   Genes: WP_073233965.1

Mannitol Metabolism
1. Mannitol dehydrogenase (fructose) (MNLDH2), EC 1.1.1.67
   NAD+ + D-Mannitol -> D-Fructose + H+ + NADH  (cytosol)
   Genes: WP_073235860.1
2. Mannitol dehydrogenase (MNLDHr), EC 1.1.1.255
   NAD+ + D-Mannitol <-> H+ + D-Mannose + NADH  (cytosol)
   Genes: WP_073235860.1

Other
1. Ammomnium proton dissociation (NH3c)
   H+ + Ammonia <-> Ammonium  (cytosol)
   Genes: none (spontaneous)

Biomass and maintenance functions
1. Nucleoside-triphosphatase (ATP) (NTP1), EC 3.6.4.9
   ATP + H2O -> ADP + H+ + Phosphate  (cytosol)
   Genes: WP_073234432.1 or WP_073237353.1 or WP_073239732.1 or WP_073239970.1
2. ATP maintenance requirement (ATPM), EC 3.6.1.15, 3.6.1.3, 3.6.1.5
   ATP + H2O -> ADP + H+ + Phosphate  (cytosol)
   Genes: none (spontaneous)

Nitrate Reduction Pathway
1. Nitrite Reductase (hydroxylamine forming) (NTRIR5)
   5 H+ + Nitrite + 2 Ferredoxin (reduced form 4:2) -> H2O + 2 Ferredoxin (oxidized form 4:2) + Hydroxylamine  (cytosol)

TCA cycle
1. Pyruvate carboxylase (PC), EC 6.4.1.1
   ATP + Bicarbonate + Pyruvate -> ADP + H+ + Oxaloacetate + Phosphate  (cytosol)
   Genes: WP_073236100.1 and WP_073236103.1

Nucleotides and nucleic acids
1. Phosphoribosylformylglycinamidine synthase (PRFGS_1), EC 6.3.5.3
   ATP + N2-Formyl-N1-(5-phospho-D-ribosyl)glycinamide + L-Glutamine + H2O -> ADP + 2-(Formamido)-N1-(5-phospho-D-ribosyl)acetamidine + L-Glutamate + 2 H+ + Phosphate  (cytosol)
   Genes: WP_073239658.1 and WP_073239659.1 and WP_073239660.1
2. Phosphoribosylaminoimidazole synthetase (PRAIS_1), EC 6.3.3.1
   ATP + 2-(Formamido)-N1-(5-phospho-D-ribosyl)acetamidine -> ADP + 5-amino-1-(5-phospho-D-ribosyl)imidazole + H+ + Phosphate  (cytosol)
   Genes: WP_073239656.1

Vitamin B6 metabolism
1. Pyridoxine oxidase (PYDXNO), EC 1.4.3.5
   O2 + Pyridoxine -> Hydrogen peroxide + Pyridoxal  (cytosol)
   Genes: WP_073239313.1

Raffinose Metabolism
1. Raffinose hydrolyzing enzyme (RAFH), EC 3.2.1.26
   H2O + Raffinose -> D-Fructose + Melibiose  (cytosol)
   Genes: WP_073234886.1

Cofactor Metabolism
1. SHCHCS
   Isochorismate + Succinic semialdehyde -> 2-Succinyl-6-hydroxy-2,4-cyclohexadiene-1-carboxylate + Pyruvate  (cytosol)

Glycogen and sucrose metabolism
1. Sucrose phosphate synthase (SPS), EC 2.4.1.14
   D-Fructose 6-phosphate + UDPglucose -> H+ + Sucrose 6-phosphate + UDP  (cytosol)

Alanine, aspartate and glutamate metabolism
1. Serine-pyruvate aminotransferase (SPTc), EC 2.6.1.51
   Pyruvate + L-Serine <-> L-Alanine + Hydroxypyruvate  (cytosol)
   Genes: WP_073238996.1

Oxidoreduction of electron transfer metabolites
1. Succinyl-coA reductase (NADPH) (SSCOARy), EC 1.2.1.76
   H+ + NADPH + Succinyl-CoA <-> CoA + NADP+ + Succinic semialdehyde  (cytosol)

SUCC transport
1. Succinate transport via ABC system (SUCCabc)
   ATP [cytosol] + H2O [cytosol] + Succinate [extracellular space] -> ADP [cytosol] + H+ [cytosol] + Phosphate [cytosol] + Succinate [cytosol]
   Genes: WP_073234791.1

SUC transport
1. Sucrose transport in via ABC transport (SUCRabc)
   ATP [cytosol] + H2O [cytosol] + Sucrose [extracellular space] -> ADP [cytosol] + H+ [cytosol] + Phosphate [cytosol] + Sucrose [cytosol]

Lipopolysaccharide biosynthesis
1. DTDP-4-dehydrorhamnose reductase (TDPDRRr), EC 1.1.1.133
   DTDP-L-rhamnose + NADP+ <-> DTDP-4-dehydro-6-deoxy-L-mannose + H+ + NADPH  (cytosol)
   Genes: WP_073236509.1

ATP-driven transport
1. L-threonine transport via ABC system (THRabc)
   ATP [cytosol] + H2O [cytosol] + L-Threonine [extracellular space] -> ADP [cytosol] + H+ [cytosol] + Phosphate [cytosol] + L-Threonine [cytosol]
   Genes: WP_073240067.1 and WP_073240068.1 and WP_073240069.1 and WP_073240070.1 and WP_073240071.1

Aminosugar metabolism
1. UDP-N-acetyl-D-glucosamine 2-epimerase (Hydrolysis) (UAG2EMA), EC 5.1.3.7
   H2O + UDP-N-acetyl-D-glucosamine -> N-Acetyl-D-mannosamine + H+ + UDP  (cytosol)
   Genes: WP_073238177.1

UREA CYCLE
1. Urease (UREA), EC 3.5.1.5
   2 H+ + H2O + Urea -> CO2 + 2 Ammonium  (cytosol)